AGORA2 Bifidobacterium pseudocatenulatum ERR2221142: Fatty acid synthesis
Organism: Bifidobacterium pseudocatenulatum ERR2221142
97 reactions and 5 genes.

reaction | equation | compartment | EC | gene rule | PMID
10-methyl-3-oxo-undecanoyl-ACPNADP+ oxidoreductase | 10-methyl-3-oxo-undecanoyl-ACP + proton + Nicotinamide adenine dinucleotide phosphate - reduced <=> 10-methyl-3-hydroxy-undecanoyl-ACP + Nicotinamide adenine dinucleotide phosphate | cytosol | 1.1.1.100 | ERR2221142.contigs.RAST.CDS.1010 | -
12-methyl-3-oxo-tridecanoyl-ACPNADP+ oxidoreductase | 12-methyl-3-oxo-tridecanoyl-ACP + proton + Nicotinamide adenine dinucleotide phosphate - reduced <=> 12-methyl-3-hydroxy-tridecanoyl-ACP + Nicotinamide adenine dinucleotide phosphate | cytosol | 1.1.1.100 | ERR2221142.contigs.RAST.CDS.1010 | -
14-methyl-3-oxo-pentadecanoyl-ACPNADP+ oxidoreductase | 14-methyl-3-oxo-pentadecanoyl-ACP + proton + Nicotinamide adenine dinucleotide phosphate - reduced <=> 14-methyl-3-hydroxy-pentadecanoyl-ACP + Nicotinamide adenine dinucleotide phosphate | cytosol | 1.1.1.100 | ERR2221142.contigs.RAST.CDS.1010 | -
4-methyl-3-oxo-pentanoyl-ACPNADP+ oxidoreductase | 4-methyl-3-oxo-pentanoyl-ACP + proton + Nicotinamide adenine dinucleotide phosphate - reduced <=> 4-methyl-3-hydroxy-pentanoyl-ACP + Nicotinamide adenine dinucleotide phosphate | cytosol | 1.1.1.100 | ERR2221142.contigs.RAST.CDS.1010 | -
6-methyl-3-oxo-heptanoyl-ACPNADP+ oxidoreductase | 6-methyl-3-oxo-heptanoyl-ACP + proton + Nicotinamide adenine dinucleotide phosphate - reduced <=> 6-methyl-3-hydroxy-heptanoyl-ACP + Nicotinamide adenine dinucleotide phosphate | cytosol | 1.1.1.100 | ERR2221142.contigs.RAST.CDS.1010 | -
8-methyl-3-oxo-nonanoyl-ACPNADP+ oxidoreductase | 8-methyl-3-oxo-nonanoyl-ACP + proton + Nicotinamide adenine dinucleotide phosphate - reduced <=> 8-methyl-3-hydroxy-nonanoyl-ACP + Nicotinamide adenine dinucleotide phosphate | cytosol | 1.1.1.100 | ERR2221142.contigs.RAST.CDS.1010 | -
3-methylbutanoyl-ACPmalonyl-[acyl-carrier-protein] C-acyltransferase (decarboxylating) | 3-methylbutanoyl-ACP,isovaleryl-ACP + proton + Malonyl-[acyl-carrier protein] => 5-methyl-3-oxo-hexanoyl-ACP + acyl carrier protein + Carbon dioxide | cytosol | 2.3.1.41 | - | -
5-methyl-3-oxo-hexanoyl-ACPNADP+ oxidoreductase | 5-methyl-3-oxo-hexanoyl-ACP + proton + Nicotinamide adenine dinucleotide phosphate - reduced <=> 5-methyl-3-hydroxy-hexanoyl-ACP + Nicotinamide adenine dinucleotide phosphate | cytosol | 1.1.1.100 | ERR2221142.contigs.RAST.CDS.1010 | -
5-methyl-3-hydroxy-hexanoyl-ACP hydro-lyase | 5-methyl-3-hydroxy-hexanoyl-ACP => 5-methyl-trans-hex-2-enoyl-ACP + Water | cytosol | 4.2.1.59 | - | -
5mthex2eACP[c][e]:nad[c]P+ oxidoreductase (A-specific) | 5-methyl-trans-hex-2-enoyl-ACP + proton + Nicotinamide adenine dinucleotide phosphate - reduced => 5-methyl-hexanoyl-ACP + Nicotinamide adenine dinucleotide phosphate | cytosol | 1.3.1.10 | - | -
5-methyl-hexanoyl-ACPmalonyl-[acyl-carrier-protein] C-acyltransferase (decarboxylating) | 5-methyl-hexanoyl-ACP + proton + Malonyl-[acyl-carrier protein] => 7-methyl-3-oxo-octanoyl-ACP + acyl carrier protein + Carbon dioxide | cytosol | 2.3.1.41 | - | -
7-methyl-3-oxo-octanoyl-ACPNADP+ oxidoreductase | 7-methyl-3-oxo-octanoyl-ACP + proton + Nicotinamide adenine dinucleotide phosphate - reduced <=> 7-methyl-3-hydroxy-octanoyl-ACP + Nicotinamide adenine dinucleotide phosphate | cytosol | 1.1.1.100 | ERR2221142.contigs.RAST.CDS.1010 | -
7-methyl-3-hydroxy-octanoyl-ACP hydro-lyase | 7-methyl-3-hydroxy-octanoyl-ACP => 7-methyl-trans-oct-2-enoyl-ACP + Water | cytosol | 4.2.1.59 | - | -
7mtoct2eACP[c][e]:nad[c]P+ oxidoreductase (A-specific) | 7-methyl-trans-oct-2-enoyl-ACP + proton + Nicotinamide adenine dinucleotide phosphate - reduced => 7-methyl-octanoyl-ACP + Nicotinamide adenine dinucleotide phosphate | cytosol | 1.3.1.10 | - | -
7-methyl-octanoyl-ACPmalonyl-[acyl-carrier-protein] C-acyltransferase (decarboxylating) | 7-methyl-octanoyl-ACP + proton + Malonyl-[acyl-carrier protein] => 9-methyl-3-oxo-decanoyl-ACP + acyl carrier protein + Carbon dioxide | cytosol | 2.3.1.41 | - | -
9-methyl-3-oxo-decanoyl-ACPNADP+ oxidoreductase | 9-methyl-3-oxo-decanoyl-ACP + proton + Nicotinamide adenine dinucleotide phosphate - reduced <=> 9-methyl-3-hydroxy-decanoyl-ACP + Nicotinamide adenine dinucleotide phosphate | cytosol | 1.1.1.100 | ERR2221142.contigs.RAST.CDS.1010 | -
9-methyl-3-hydroxy-decanoyl-ACP hydro-lyase | 9-methyl-3-hydroxy-decanoyl-ACP => 9-methyl-trans-dec-2-enoyl-ACP + Water | cytosol | 4.2.1.59 | - | -
9-methyl-trans-dec-2-enoyl-ACPNAD+ oxidoreductase (A-specific) | 9-methyl-trans-dec-2-enoyl-ACP + proton + Nicotinamide adenine dinucleotide - reduced => 9-methyl-decanoyl-ACP + Nicotinamide adenine dinucleotide | cytosol | 1.3.1.9 | - | -
9-methyl-decanoyl-ACPmalonyl-[acyl-carrier-protein] C-acyltransferase (decarboxylating) | 9-methyl-decanoyl-ACP + proton + Malonyl-[acyl-carrier protein] => 11-methyl-3-oxo-dodecanoyl-ACP + acyl carrier protein + Carbon dioxide | cytosol | 2.3.1.41 | - | -
11-methyl-3-oxo-dodecanoyl-ACPNADP+ oxidoreductase | 11-methyl-3-oxo-dodecanoyl-ACP + proton + Nicotinamide adenine dinucleotide phosphate - reduced <=> 11-methyl-3-hydroxy-dodecanoyl-ACP + Nicotinamide adenine dinucleotide phosphate | cytosol | 1.1.1.100 | ERR2221142.contigs.RAST.CDS.1010 | -
11-methyl-3-hydroxy-dodecanoyl-ACP hydro-lyase | 11-methyl-3-hydroxy-dodecanoyl-ACP => 11-methyl-trans-dodec-2-enoyl-ACP + Water | cytosol | 4.2.1.59 | - | -
11-methyl-trans-dodec-2-enoyl-ACPNAD+ oxidoreductase (A-specific) | 11-methyl-trans-dodec-2-enoyl-ACP + proton + Nicotinamide adenine dinucleotide - reduced => 11-methyl-dodecanoyl-ACP + Nicotinamide adenine dinucleotide | cytosol | 1.3.1.9 | - | -
11-methyl-dodecanoyl-ACPmalonyl-[acyl-carrier-protein] C-acyltransferase (decarboxylating) | 11-methyl-dodecanoyl-ACP + proton + Malonyl-[acyl-carrier protein] => 13-methyl-3-oxo-tetra-decanoyl-ACP + acyl carrier protein + Carbon dioxide | cytosol | 2.3.1.41 | - | -
13-methyl-3-oxo-tetra-decanoyl-ACPNADP+ oxidoreductase | 13-methyl-3-oxo-tetra-decanoyl-ACP + proton + Nicotinamide adenine dinucleotide phosphate - reduced <=> 13-methyl-3-hydroxy-tetra-decanoyl-ACP + Nicotinamide adenine dinucleotide phosphate | cytosol | 1.1.1.100 | ERR2221142.contigs.RAST.CDS.1010 | -
13-methyl-3-hydroxy-tetra-decanoyl-ACP hydro-lyase | 13-methyl-3-hydroxy-tetra-decanoyl-ACP => 13-methyl-trans-tetra-dec-2-enoyl-ACP + Water | cytosol | 4.2.1.59 | - | -
13-methyl-trans-tetra-dec-2-enoyl-ACPNAD+ oxidoreductase (A-specific) | 13-methyl-trans-tetra-dec-2-enoyl-ACP + proton + Nicotinamide adenine dinucleotide - reduced => 13-methyl-tetra-decanoyl-ACP + Nicotinamide adenine dinucleotide | cytosol | 1.3.1.9 | - | -
13-methyl-tetra-decanoyl-ACPmalonyl-[acyl-carrier-protein] C-acyltransferase (decarboxylating) | 13-methyl-tetra-decanoyl-ACP + proton + Malonyl-[acyl-carrier protein] => 15-methyl-3-oxo-hexa-decanoyl-ACP + acyl carrier protein + Carbon dioxide | cytosol | 2.3.1.41 | - | -
15-methyl-3-oxo-hexa-decanoyl-ACPNADP+ oxidoreductase | 15-methyl-3-oxo-hexa-decanoyl-ACP + proton + Nicotinamide adenine dinucleotide phosphate - reduced <=> 15-methyl-3-hydroxy-hexa-decanoyl-ACP + Nicotinamide adenine dinucleotide phosphate | cytosol | 1.1.1.100 | ERR2221142.contigs.RAST.CDS.1010 | -
15-methyl-3-hydroxy-hexa-decanoyl-ACP hydro-lyase | 15-methyl-3-hydroxy-hexa-decanoyl-ACP => 15-methyl-trans-hexa-dec-2-enoyl-ACP + Water | cytosol | 4.2.1.59 | - | -
15mtpalm2eACP[c][e]:nad[c]P+ oxidoreductase (A-specific) | 15-methyl-trans-hexa-dec-2-enoyl-ACP + proton + Nicotinamide adenine dinucleotide phosphate - reduced => 15-methyl-hexa-decanoyl-ACP + Nicotinamide adenine dinucleotide phosphate | cytosol | 1.3.1.10 | - | -
4-methyl-3-oxo-hexanoyl-ACPmalonyl-[acyl-carrier-protein] C-acyltransferase (decarboxylating) | 2-methylbutanoyl-ACP,2-methylbutyryl-ACP + proton + Malonyl-[acyl-carrier protein] => 4-methyl-3-oxo-hexanoyl-ACP + acyl carrier protein + Carbon dioxide | cytosol | 2.3.1.41 | - | -
4-methyl-3-oxo-hexanoyl-ACPNADP+ oxidoreductase | 4-methyl-3-oxo-hexanoyl-ACP + proton + Nicotinamide adenine dinucleotide phosphate - reduced <=> 4-methyl-3-hydroxy-hexanoyl-ACP + Nicotinamide adenine dinucleotide phosphate | cytosol | 1.1.1.100 | ERR2221142.contigs.RAST.CDS.1010 | -
4-methyl-3-hydroxy-hexanoyl-ACP hydro-lyase | 4-methyl-3-hydroxy-hexanoyl-ACP => 4-methyl-trans-hex-2-enoyl-ACP + Water | cytosol | 4.2.1.59 | - | -
4mthex2eACP[c][e]:nad[c]P+ oxidoreductase (A-specific) | 4-methyl-trans-hex-2-enoyl-ACP + proton + Nicotinamide adenine dinucleotide phosphate - reduced => 4-methyl-hexanoyl-ACP + Nicotinamide adenine dinucleotide phosphate | cytosol | 1.3.1.10 | - | -
4-methyl-hexanoyl-ACPmalonyl-[acyl-carrier-protein] C-acyltransferase (decarboxylating) | 4-methyl-hexanoyl-ACP + proton + Malonyl-[acyl-carrier protein] => 6-methyl-3-oxo-octanoyl-ACP + acyl carrier protein + Carbon dioxide | cytosol | 2.3.1.41 | - | -
6-methyl-3-oxo-octanoyl-ACPNADP+ oxidoreductase | 6-methyl-3-oxo-octanoyl-ACP + proton + Nicotinamide adenine dinucleotide phosphate - reduced <=> 6-methyl-3-hydroxy-octanoyl-ACP + Nicotinamide adenine dinucleotide phosphate | cytosol | 1.1.1.100 | ERR2221142.contigs.RAST.CDS.1010 | -
6-methyl-3-hydroxy-octanoyl-ACP hydro-lyase | 6-methyl-3-hydroxy-octanoyl-ACP => 6-methyl-trans-oct-2-enoyl-ACP + Water | cytosol | 4.2.1.59 | - | -
6-methyl-trans-oct-2-enoyl-ACPNAD+ oxidoreductase (A-specific) | 6-methyl-trans-oct-2-enoyl-ACP + proton + Nicotinamide adenine dinucleotide - reduced => 6-methyl-octanoyl-ACP + Nicotinamide adenine dinucleotide | cytosol | 1.3.1.9 | - | -
6-methyl-octanoyl-ACPmalonyl-[acyl-carrier-protein] C-acyltransferase (decarboxylating) | 6-methyl-octanoyl-ACP + proton + Malonyl-[acyl-carrier protein] => 8-methyl-3-oxo-decanoyl-ACP + acyl carrier protein + Carbon dioxide | cytosol | 2.3.1.41 | - | -
8-methyl-3-oxo-decanoyl-ACPNADP+ oxidoreductase | 8-methyl-3-oxo-decanoyl-ACP + proton + Nicotinamide adenine dinucleotide phosphate - reduced <=> 8-methyl-3-hydroxy-decanoyl-ACP + Nicotinamide adenine dinucleotide phosphate | cytosol | 1.1.1.100 | ERR2221142.contigs.RAST.CDS.1010 | -
8-methyl-3-hydroxy-decanoyl-ACP hydro-lyase | 8-methyl-3-hydroxy-decanoyl-ACP => 8-methyl-trans-dec-2-enoyl-ACP + Water | cytosol | 4.2.1.59 | - | -
8-methyl-trans-dec-2-enoyl-ACPNAD+ oxidoreductase (A-specific) | 8-methyl-trans-dec-2-enoyl-ACP + proton + Nicotinamide adenine dinucleotide - reduced => 8-methyl-decanoyl-ACP + Nicotinamide adenine dinucleotide | cytosol | 1.3.1.9 | - | -
8-methyl-decanoyl-ACPmalonyl-[acyl-carrier-protein] C-acyltransferase (decarboxylating) | 8-methyl-decanoyl-ACP + proton + Malonyl-[acyl-carrier protein] => 10-methyl-3-oxo-dodecanoyl-ACP + acyl carrier protein + Carbon dioxide | cytosol | 2.3.1.41 | - | -
10-methyl-3-oxo-dodecanoyl-ACPNADP+ oxidoreductase | 10-methyl-3-oxo-dodecanoyl-ACP + proton + Nicotinamide adenine dinucleotide phosphate - reduced <=> 10-methyl-3-hydroxy-dodecanoyl-ACP + Nicotinamide adenine dinucleotide phosphate | cytosol | 1.1.1.100 | ERR2221142.contigs.RAST.CDS.1010 | -
10-methyl-3-hydroxy-dodecanoyl-ACP hydro-lyase | 10-methyl-3-hydroxy-dodecanoyl-ACP => 10-methyl-trans-dodec-2-enoyl-ACP + Water | cytosol | 4.2.1.59 | - | -
10mtddec2eACP[c][e]:nad[c]P+ oxidoreductase (A-specific) | 10-methyl-trans-dodec-2-enoyl-ACP + proton + Nicotinamide adenine dinucleotide phosphate - reduced => 10-methyl-dodecanoyl-ACP + Nicotinamide adenine dinucleotide phosphate | cytosol | 1.3.1.10 | - | -
10-methyl-dodecanoyl-ACPmalonyl-[acyl-carrier-protein] C-acyltransferase (decarboxylating) | 10-methyl-dodecanoyl-ACP + proton + Malonyl-[acyl-carrier protein] => 12-methyl-3-oxo-tetra-decanoyl-ACP + acyl carrier protein + Carbon dioxide | cytosol | 2.3.1.41 | - | -
12-methyl-3-oxo-tetra-decanoyl-ACPNADP+ oxidoreductase | 12-methyl-3-oxo-tetra-decanoyl-ACP + proton + Nicotinamide adenine dinucleotide phosphate - reduced <=> 12-methyl-3-hydroxy-tetra-decanoyl-ACP + Nicotinamide adenine dinucleotide phosphate | cytosol | 1.1.1.100 | ERR2221142.contigs.RAST.CDS.1010 | -
12-methyl-3-hydroxy-tetra-decanoyl-ACP hydro-lyase | 12-methyl-3-hydroxy-tetra-decanoyl-ACP => 12-methyl-trans-tetra-dec-2-enoyl-ACP + Water | cytosol | 4.2.1.59 | - | -
12-methyl-trans-tetra-dec-2-enoyl-ACPNAD+ oxidoreductase (A-specific) | 12-methyl-trans-tetra-dec-2-enoyl-ACP + proton + Nicotinamide adenine dinucleotide - reduced => 12-methyl-tetra-decanoyl-ACP + Nicotinamide adenine dinucleotide | cytosol | 1.3.1.9 | - | -
12-methyl-tetra-decanoyl-ACPmalonyl-[acyl-carrier-protein] C-acyltransferase (decarboxylating) | 12-methyl-tetra-decanoyl-ACP + proton + Malonyl-[acyl-carrier protein] => 14-methyl-3-oxo-hexa-decanoyl-ACP + acyl carrier protein + Carbon dioxide | cytosol | 2.3.1.41 | - | -
14-methyl-3-oxo-hexa-decanoyl-ACPNADP+ oxidoreductase | 14-methyl-3-oxo-hexa-decanoyl-ACP + proton + Nicotinamide adenine dinucleotide phosphate - reduced <=> 14-methyl-3-hydroxy-hexa-decanoyl-ACP + Nicotinamide adenine dinucleotide phosphate | cytosol | 1.1.1.100 | ERR2221142.contigs.RAST.CDS.1010 | -
14-methyl-3-hydroxy-hexa-decanoyl-ACP hydro-lyase | 14-methyl-3-hydroxy-hexa-decanoyl-ACP => 14-methyl-trans-hexa-dec-2-enoyl-ACP + Water | cytosol | 4.2.1.59 | - | -
14mtpalm2eACP[c][e]:nad[c]P+ oxidoreductase (A-specific) | 14-methyl-trans-hexa-dec-2-enoyl-ACP + proton + Nicotinamide adenine dinucleotide phosphate - reduced => 14-methyl-hexa-decanoyl-ACP + Nicotinamide adenine dinucleotide phosphate | cytosol | 1.3.1.10 | - | -
Fatty-Acid- Coenzyme A Ligase (Tetradecanoate) | ATP + Coenzyme A + tetradecanoate (n-C14:0) => AMP + Diphosphate + Tetradecanoyl-CoA (n-C14:0CoA) | cytosol | 6.2.1.3 | ERR2221142.contigs.RAST.CDS.1038 or ERR2221142.contigs.RAST.CDS.168 or ERR2221142.contigs.RAST.CDS.976 or ERR2221142.contigs.RAST.CDS.855 | -
C160 Fatty Acid Activation | ATP + Coenzyme A + Hexadecanoate (n-C16:0) => AMP + Palmitoyl-CoA (n-C16:0CoA) + Diphosphate | cytosol | 6.2.1.3 | ERR2221142.contigs.RAST.CDS.1038 or ERR2221142.contigs.RAST.CDS.168 or ERR2221142.contigs.RAST.CDS.976 or ERR2221142.contigs.RAST.CDS.855 | -
Fatty-Acid- Coenzyme A Ligase (Hexadecenoate) | ATP + Coenzyme A + Hexadecenoate (n-C16:1) <=> AMP + Hexadecenoyl-CoA (n-C16:1CoA) + Diphosphate | cytosol | - | ERR2221142.contigs.RAST.CDS.855 or ERR2221142.contigs.RAST.CDS.976 or ERR2221142.contigs.RAST.CDS.168 or ERR2221142.contigs.RAST.CDS.1038 | -
C180 Fatty Acid Activation | ATP + Coenzyme A + octadecanoate (n-C18:0) => AMP + Diphosphate + Stearoyl-CoA (n-C18:0CoA) | cytosol | 6.2.1.3 | ERR2221142.contigs.RAST.CDS.168 or ERR2221142.contigs.RAST.CDS.1038 or ERR2221142.contigs.RAST.CDS.855 or ERR2221142.contigs.RAST.CDS.976 | -
C181 Fatty Acid Activation | ATP + Coenzyme A + octadecenoate (n-C18:1) => AMP + Octadecenoyl-CoA (n-C18:1CoA) + Diphosphate | cytosol | 6.2.1.3 | ERR2221142.contigs.RAST.CDS.855 or ERR2221142.contigs.RAST.CDS.976 or ERR2221142.contigs.RAST.CDS.1038 or ERR2221142.contigs.RAST.CDS.168 | -
fatty-acid--CoA ligase (ANTEISO15) | ATP + Coenzyme A + Fatty acid (Anteiso-C15:0) <=> fa4coa,Anteiso-C15:0 CoA Anteisopentadecanoyl-CoA + AMP + Diphosphate | cytosol | 6.2.1.3 | ERR2221142.contigs.RAST.CDS.976 or ERR2221142.contigs.RAST.CDS.855 or ERR2221142.contigs.RAST.CDS.168 or ERR2221142.contigs.RAST.CDS.1038 | -
fatty-acid--CoA ligase (ANTEISO17) | ATP + Coenzyme A + Fatty acid (Anteiso-C17:0) <=> fa12coa,Anteiso-C17:0 CoA Anteisoheptadecanoyl-CoA + AMP + Diphosphate | cytosol | 6.2.1.3 | ERR2221142.contigs.RAST.CDS.855 or ERR2221142.contigs.RAST.CDS.976 or ERR2221142.contigs.RAST.CDS.168 or ERR2221142.contigs.RAST.CDS.1038 | -
fatty-acid--CoA ligase (ISO14) | ATP + Coenzyme A + Fatty acid (Iso-C14:0) <=> AMP + fa1coa,Iso-C14:0 CoA Isotetradecanoyl-CoA + Diphosphate | cytosol | 6.2.1.3 | ERR2221142.contigs.RAST.CDS.168 or ERR2221142.contigs.RAST.CDS.1038 or ERR2221142.contigs.RAST.CDS.976 or ERR2221142.contigs.RAST.CDS.855 | -
fatty-acid--CoA ligase (ISO15) | ATP + Coenzyme A + Fatty acid (Iso-C15:0) <=> AMP + fa3coa,Iso-C15:0 CoA Isopentadecanoyl-CoA + Diphosphate | cytosol | 6.2.1.3 | ERR2221142.contigs.RAST.CDS.855 or ERR2221142.contigs.RAST.CDS.976 or ERR2221142.contigs.RAST.CDS.168 or ERR2221142.contigs.RAST.CDS.1038 | -
fatty-acid--CoA ligase (ISO16) | ATP + Coenzyme A + Fatty acid (iso-C16:0) <=> AMP + fa6coa,Iso-C16:0 CoA Isohexadecanoyl-CoA + Diphosphate | cytosol | 6.2.1.3 | ERR2221142.contigs.RAST.CDS.976 or ERR2221142.contigs.RAST.CDS.855 or ERR2221142.contigs.RAST.CDS.168 or ERR2221142.contigs.RAST.CDS.1038 | -
fatty-acid--CoA ligase (ISO17) | ATP + Coenzyme A + Fatty acid (Iso-C17:0) <=> AMP + fa11coa, Iso-C17:0 CoA Isoheptadecanoyl-CoA + Diphosphate | cytosol | 6.2.1.3 | ERR2221142.contigs.RAST.CDS.1038 or ERR2221142.contigs.RAST.CDS.168 or ERR2221142.contigs.RAST.CDS.976 or ERR2221142.contigs.RAST.CDS.855 | -
beta-ketoacyl-ACP synthase | Acetyl-ACP + proton + Malonyl-[acyl-carrier protein] => acyl carrier protein + Acetoacetyl-ACP + Carbon dioxide | cytosol | 2.3.1.41 | - | -
3-oxoacyl-[acyl-carrier-protein] reductase (n-C4:0) | Acetoacetyl-ACP + proton + Nicotinamide adenine dinucleotide phosphate - reduced <=> (3R)-3-Hydroxyacyl-[acyl-carrier protein] + Nicotinamide adenine dinucleotide phosphate | cytosol | 1.1.1.100 | ERR2221142.contigs.RAST.CDS.1010 | -
3-hydroxyacyl-[acyl-carrier-protein] dehydratase (n-C4:0) | (3R)-3-Hydroxyacyl-[acyl-carrier protein] => But-2-enoyl-[acyl-carrier protein] + Water | cytosol | 4.2.1.59 | - | -
enoyl-[acyl-carrier-protein] reductase (NADH) (n-C4:0) | But-2-enoyl-[acyl-carrier protein] + proton + Nicotinamide adenine dinucleotide - reduced => Butyryl-ACP (n-C4:0ACP) + Nicotinamide adenine dinucleotide | cytosol | 1.3.1.9 | - | -
3-oxoacyl-[acyl-carrier-protein] synthase (n-C6:0) | Butyryl-ACP (n-C4:0ACP) + proton + Malonyl-[acyl-carrier protein] => 3-Oxohexanoyl-[acyl-carrier protein] + acyl carrier protein + Carbon dioxide | cytosol | 2.3.1.41 | - | -
3-oxoacyl-[acyl-carrier-protein] reductase (n-C6:0) | 3-Oxohexanoyl-[acyl-carrier protein] + proton + Nicotinamide adenine dinucleotide phosphate - reduced <=> (R)-3-Hydroxyhexanoyl-[acyl-carrier protein] + Nicotinamide adenine dinucleotide phosphate | cytosol | 1.1.1.100 | ERR2221142.contigs.RAST.CDS.1010 | -
3-hydroxyacyl-[acyl-carrier-protein] dehydratase (n-C6:0) | (R)-3-Hydroxyhexanoyl-[acyl-carrier protein] => Water + trans-Hex-2-enoyl-[acyl-carrier protein] | cytosol | 4.2.1.59 | - | -
enoyl-[acyl-carrier-protein] reductase (NADH) (n-C6:0) | proton + Nicotinamide adenine dinucleotide - reduced + trans-Hex-2-enoyl-[acyl-carrier protein] => Hexanoyl-ACP (n-C6:0ACP) + Nicotinamide adenine dinucleotide | cytosol | 1.3.1.9 | - | -
3-oxoacyl-[acyl-carrier-protein] synthase (n-C8:0) | proton + Hexanoyl-ACP (n-C6:0ACP) + Malonyl-[acyl-carrier protein] => 3-Oxooctanoyl-[acyl-carrier protein] + acyl carrier protein + Carbon dioxide | cytosol | 2.3.1.41 | - | -
3-oxoacyl-[acyl-carrier-protein] reductase (n-C8:0) | 3-Oxooctanoyl-[acyl-carrier protein] + proton + Nicotinamide adenine dinucleotide phosphate - reduced <=> (R)-3-Hydroxyoctanoyl-[acyl-carrier protein] + Nicotinamide adenine dinucleotide phosphate | cytosol | 1.1.1.100 | ERR2221142.contigs.RAST.CDS.1010 | -
3-hydroxyacyl-[acyl-carrier-protein] dehydratase (n-C8:0) | (R)-3-Hydroxyoctanoyl-[acyl-carrier protein] => Water + trans-Oct-2-enoyl-[acyl-carrier protein] | cytosol | 4.2.1.59 | - | -
enoyl-[acyl-carrier-protein] reductase (NADH) (n-C8:0) | proton + Nicotinamide adenine dinucleotide - reduced + trans-Oct-2-enoyl-[acyl-carrier protein] => Nicotinamide adenine dinucleotide + Octanoyl-ACP (n-C8:0ACP) | cytosol | 1.3.1.9 | - | -
3-oxoacyl-[acyl-carrier-protein] synthase (n-C10:0) | proton + Malonyl-[acyl-carrier protein] + Octanoyl-ACP (n-C8:0ACP) => 3-Oxodecanoyl-[acyl-carrier protein] + acyl carrier protein + Carbon dioxide | cytosol | 2.3.1.41 | - | -
3-oxoacyl-[acyl-carrier-protein] reductase (n-C10:0) | 3-Oxodecanoyl-[acyl-carrier protein] + proton + Nicotinamide adenine dinucleotide phosphate - reduced <=> (R)-3-Hydroxydecanoyl-[acyl-carrier protein] + Nicotinamide adenine dinucleotide phosphate | cytosol | 1.1.1.100 | ERR2221142.contigs.RAST.CDS.1010 | -
3-hydroxyacyl-[acyl-carrier-protein] dehydratase (n-C10:0) | (R)-3-Hydroxydecanoyl-[acyl-carrier protein] => Water + trans-Dec-2-enoyl-[acyl-carrier protein] | cytosol | 4.2.1.59 | - | -
enoyl-[acyl-carrier-protein] reductase (NADH) (n-C10:0) | proton + Nicotinamide adenine dinucleotide - reduced + trans-Dec-2-enoyl-[acyl-carrier protein] => Decanoyl-ACP (n-C10:0ACP) + Nicotinamide adenine dinucleotide | cytosol | 1.3.1.9 | - | -
3-oxoacyl-[acyl-carrier-protein] synthase (n-C12:0) | Decanoyl-ACP (n-C10:0ACP) + proton + Malonyl-[acyl-carrier protein] => 3-Oxododecanoyl-[acyl-carrier protein] + acyl carrier protein + Carbon dioxide | cytosol | 2.3.1.41 | - | -
3-oxoacyl-[acyl-carrier-protein] reductase (n-C12:0) | 3-Oxododecanoyl-[acyl-carrier protein] + proton + Nicotinamide adenine dinucleotide phosphate - reduced <=> (R)-3-Hydroxydodecanoyl-[acyl-carrier protein] + Nicotinamide adenine dinucleotide phosphate | cytosol | 1.1.1.100 | ERR2221142.contigs.RAST.CDS.1010 | -
3-hydroxyacyl-[acyl-carrier-protein] dehydratase (n-C12:0) | (R)-3-Hydroxydodecanoyl-[acyl-carrier protein] => Water + trans-Dodec-2-enoyl-[acyl-carrier protein] | cytosol | 4.2.1.59 | - | -
enoyl-[acyl-carrier-protein] reductase (NADH) (n-C12:0) | proton + Nicotinamide adenine dinucleotide - reduced + trans-Dodec-2-enoyl-[acyl-carrier protein] => Dodecanoyl-ACP (n-C12:0ACP) + Nicotinamide adenine dinucleotide | cytosol | 1.3.1.9 | - | -
3-oxoacyl-[acyl-carrier-protein] synthase (n-C14:0) | Dodecanoyl-ACP (n-C12:0ACP) + proton + Malonyl-[acyl-carrier protein] => 3-Oxotetradecanoyl-[acyl-carrier protein] + acyl carrier protein + Carbon dioxide | cytosol | 2.3.1.41 | - | -
3-oxoacyl-[acyl-carrier-protein] reductase (n-C14:0) | 3-Oxotetradecanoyl-[acyl-carrier protein] + proton + Nicotinamide adenine dinucleotide phosphate - reduced <=> (R)-3-Hydroxytetradecanoyl-[acyl-carrier protein] + Nicotinamide adenine dinucleotide phosphate | cytosol | 1.1.1.100 | ERR2221142.contigs.RAST.CDS.1010 | -
3-hydroxyacyl-[acyl-carrier-protein] dehydratase (n-C14:0) | (R)-3-Hydroxytetradecanoyl-[acyl-carrier protein] => Water + trans-Tetradec-2-enoyl-[acyl-carrier protein] | cytosol | 4.2.1.59 | - | -
enoyl-[acyl-carrier-protein] reductase (NADH) (n-C14:0) | proton + Nicotinamide adenine dinucleotide - reduced + trans-Tetradec-2-enoyl-[acyl-carrier protein] => Myristoyl-ACP (n-C14:0ACP) + Nicotinamide adenine dinucleotide | cytosol | 1.3.1.9 | - | -
3-oxoacyl-[acyl-carrier-protein] synthase (n-C16:0) | proton + Malonyl-[acyl-carrier protein] + Myristoyl-ACP (n-C14:0ACP) => 3-Oxohexadecanoyl-[acyl-carrier protein] + acyl carrier protein + Carbon dioxide | cytosol | 2.3.1.41 | - | -
3-oxoacyl-[acyl-carrier-protein] reductase (n-C16:0) | 3-Oxohexadecanoyl-[acyl-carrier protein] + proton + Nicotinamide adenine dinucleotide phosphate - reduced <=> R-3-hydroxypalmitoyl-[acyl-carrier protein] + Nicotinamide adenine dinucleotide phosphate | cytosol | 1.1.1.100 | ERR2221142.contigs.RAST.CDS.1010 | -
3-hydroxyacyl-[acyl-carrier-protein] dehydratase (n-C16:0) | R-3-hydroxypalmitoyl-[acyl-carrier protein] => Water + trans-Hexadec-2-enoyl-[acyl-carrier protein] | cytosol | 4.2.1.59 | - | -
enoyl-[acyl-carrier-protein] reductase (NADH) (n-C16:0) | proton + Nicotinamide adenine dinucleotide - reduced + trans-Hexadec-2-enoyl-[acyl-carrier protein] => Nicotinamide adenine dinucleotide + Palmitoyl-ACP (n-C16:0ACP) | cytosol | 1.3.1.9 | - | -
3-oxoacyl-[acyl-carrier-protein] synthase (n-C18:0) | proton + Malonyl-[acyl-carrier protein] + Palmitoyl-ACP (n-C16:0ACP) => 3-Oxooctadecanoyl-[acyl-carrier protein] + acyl carrier protein + Carbon dioxide | cytosol | 2.3.1.41 | - | -
3-oxoacyl-[acyl-carrier-protein] reductase (n-C18:0) | 3-Oxooctadecanoyl-[acyl-carrier protein] + proton + Nicotinamide adenine dinucleotide phosphate - reduced <=> (R)-3-Hydroxyoctadecanoyl-[acyl-carrier protein] + Nicotinamide adenine dinucleotide phosphate | cytosol | 1.1.1.100 | ERR2221142.contigs.RAST.CDS.1010 | -
3-hydroxyacyl-[acyl-carrier-protein] dehydratase (n-C18:0) | (R)-3-Hydroxyoctadecanoyl-[acyl-carrier protein] => Water + trans-octadec-2-enoyl-[acyl-carrier protein] | cytosol | 4.2.1.59 | - | -
enoyl-[acyl-carrier-protein] reductase (NADH) (n-C18:0) | proton + Nicotinamide adenine dinucleotide - reduced + trans-octadec-2-enoyl-[acyl-carrier protein] => Nicotinamide adenine dinucleotide + Octadecanoyl-ACP (n-C18:0ACP) | cytosol | 1.3.1.9 | - | -

Genes: ERR2221142.contigs.RAST.CDS.1010, ERR2221142.contigs.RAST.CDS.1038, ERR2221142.contigs.RAST.CDS.168, ERR2221142.contigs.RAST.CDS.976, ERR2221142.contigs.RAST.CDS.855